AMP biosynthesis via salvage pathway in Dyella solisilvae

Class: Purine metabolism. Proteins placed by automatic annotation (unreviewed entries).

Sub-pathway: AMP from ADP
Step 1 of 1: adenylate kinase (EC 2.7.4.3). Genes: adk (DVT68_18980, A0A370K2T1)
  AMP + ATP = 2 ADP [RHEA:12973]

Sub-pathway: AMP from adenine
Step 1 of 1: adenine phosphoribosyltransferase (EC 2.4.2.7). Genes: apt (DVT68_05765, A0A370KDI2)
  AMP + diphosphate = 5-phospho-alpha-D-ribose 1-diphosphate + adenine [RHEA:16609]
